Organism: Solanum tuberosum
Source: MapMan bin assignment (PLAZA 5.0)

Component (2):
LOC102600791 LOC102601134

Component ERdj3a (1):
- LOC102605081 (dnaJ protein ERDJ3B)

Component (1):
LOC102598230

MapMan bin: Protein homeostasis > protein quality control > ER Quality Control (ERQC) machinery > BiP chaperone system > ERdj3B-BiP-SDF2 chaperone complex
Identifier: 19.1.1.2.1
Parent bin: Protein homeostasis > protein quality control > ER Quality Control (ERQC) machinery > BiP chaperone system
Child terms with annotated genes: Protein homeostasis > protein quality control > ER Quality Control (ERQC) machinery > BiP chaperone system > ERdj3B-BiP-SDF2 chaperone complex > chaperone component BiP (2); Protein homeostasis > protein quality control > ER Quality Control (ERQC) machinery > BiP chaperone system > ERdj3B-BiP-SDF2 chaperone complex > co-chaperone component ERdj3a (1); Protein homeostasis > protein quality control > ER Quality Control (ERQC) machinery > BiP chaperone system > ERdj3B-BiP-SDF2 chaperone complex > component SDF2 (1)
